AMP biosynthesis via de novo pathway in Streptococcus gwangjuensis

Class: Purine metabolism. Proteins placed by automatic annotation (unreviewed entries).

Sub-pathway: AMP from IMP
Step 1 of 2: adenylosuccinate synthase (EC 6.3.4.4). Genes: purA (D7D53_08965, A0A387BE87)
  IMP + L-aspartate + GTP = N(6)-(1,2-dicarboxyethyl)-AMP + GDP + phosphate + 2 H(+) [RHEA:15753]
Step 2 of 2: adenylosuccinate lyase (EC 4.3.2.2). Genes: purB (D7D53_08770, A0A387B436)
  (2S)-2-[5-amino-1-(5-phospho-beta-D-ribosyl)imidazole-4-carboxamido]succinate = 5-amino-1-(5-phospho-beta-D-ribosyl)imidazole-4-carboxamide + fumarate [RHEA:23920]
  N(6)-(1,2-dicarboxyethyl)-AMP = fumarate + AMP [RHEA:16853]
